CRISPR-Cas system in Anoxybacter fermentans DY22613

Genome GCF_003991135.1 (Clostridia); 10 of 46 orthologous groups present.

- Csm5, CRISPR-Cas system type III CSM-effector complex subunit Csm5, RAMP superfamily Cas7 group (COG1332): BBF96_RS02845 (WP_127015759.1, 366 aa)
- Cmr4, CRISPR-Cas system type III CMR-effector complex subunit Cmr4, RAMP superfamily Cas7 group (COG1336): BBF96_RS00165 (WP_127015287.1, 309 aa), BBF96_RS00570 (WP_127015360.1, 336 aa)
- Csm3, CRISPR-Cas system type III CSM-effector complex subunit Csm3, RAMP superfamily Cas7 group (COG1337): BBF96_RS00155 (WP_205665665.1, 283 aa), BBF96_RS02835 (WP_164730868.1, 295 aa), BBF96_RS11940 (WP_127017370.1, 309 aa)
- Cas10, CRISPR/Cas system-associated protein Cas10, large subunit of type III CRISPR-Cas systems, contains HD superfamily nuclease domain (COG1353): BBF96_RS00565 (WP_127015359.1, 1242 aa), BBF96_RS02825 (WP_164730867.1, 782 aa)
- Cmr1, CRISPR-Cas system type III CMR-effector complex subunit Cmr1, RAMP superfamily Cas7 group (COG1367): BBF96_RS00150 (WP_164730813.1, 362 aa)
- Csm2, CRISPR-Cas system type III CSM-effector complex small subunit Csm2 (COG1421): BBF96_RS02830 (WP_127015756.1, 144 aa)
- Csm4, CRISPR-Cas system type III CSM-effector complex subunit Csm4, RAMP superfamily Cas5 group (COG1567): BBF96_RS02840 (WP_127015758.1, 359 aa)
- Cas6, CRISPR/Cas system endoribonuclease Cas6, RAMP superfamily (COG1583): BBF96_RS10805 (WP_127017161.1, 248 aa), BBF96_RS15810 (WP_236777948.1, 254 aa)
- Cas6a, CRISPR/Cas system endoribonuclease Cas6, RAMP superfamily (COG5551): BBF96_RS03870 (WP_164730891.1, 324 aa)
- Csx10gr5, CRISPR-Cas system type II-D effector complex subunit Csx10, RAMP superfamily Cas5 group (COG5950): BBF96_RS00580 (WP_127015362.1, 348 aa)
Not found in this genome: Cas3 (COG1203), Cas2 (COG1343), Cas4 (COG1468), Csx1 (COG1517), Cas1 (COG1518), Cmr6 (COG1604), Cas5 (COG1688), Cmr3 (COG1769), Cas7 (COG1857), Cas3 (COG2254), Cmr5 (COG3337), Csa3 (COG3415), Cas9 (COG3513), Cas7 (COG3649), Csm6 (COG4006), Cas4 (COG4343), Cas10d (COG5930), Cas12a (COG5931), Cas3f (COG5932), Cas5f (COG5933), Cas6e (COG5934), Cas6f (COG5935), Cas7f (COG5936), Cas8a4 (COG5937), Cas8b1 (COG5938), Cas8b2 (COG5939), Cas8b3 (COG5940), Cas8c (COG5941), Cas8e (COG5942), Cas8f (COG5943), Cas8g1 (COG5944), Csb1gr7 (COG5945), Csb5gr5 (COG5946), Csc1gr5 (COG5947), Csc2gr7 (COG5948), Cse2gr11 (COG5949)
